Organism: Schumannella luteola. Proteins placed by automatic annotation (unreviewed entries).

Sub-pathway: ppGpp from GTP
Step 1 of 2: GTP diphosphokinase (EC 2.7.6.5). Genes: BJ979_002706 (A0A852YFK9)
  GTP + ATP = guanosine 3'-diphosphate 5'-triphosphate + AMP [RHEA:22088]

Pathway: ppGpp biosynthesis (purine metabolism) in Schumannella luteola.
